Gut microbiome atlas model msp_0899: Selenocompound metabolism
Organism: unclassified Clostridiales 4 (metagenomic species pangenome msp_0899)
3 reactions.
The model file names no subsystems; reactions are grouped by the subsystem or pathway that their identifiers have in BiGG, VMH, KEGG or MetaCyc, so a group may be only a fragment of its pathway.

1. Selenomethionine methanethiol-lyase (deaminating), EC 4.4.1.11
   H2O + Selenomethionine <=> NH3 + 2-Oxobutyrate + Methaneselenol  (cytosol)

2. Selenocystathionine L-homocysteine-lyase (deaminating), EC 4.4.1.8
   H2O + Selenocystathionine => NH3 + Pyruvate + Selenohomocysteine  (cytosol)

3. Hydrogen selenide:NADP+ oxidoreductase, EC 1.8.1.-
   3 NADPH + 3 H+ + Selenite => 3 H2O + 3 NADP + Selenide  (cytosol)